Organism: Panicum virgatum
Source: SwitchgrassCyc enzyme list, placed on PMN pathways by enzyme name (computationally predicted pathway/genome database)

Reactions in order:
1. hν [cytosol] + a reduced plastocyanin [in] + an oxidized ferredoxin [iron-sulfur] cluster [out] => an oxidized plastocyanin [in] + a reduced ferredoxin [iron-sulfur] cluster [out] (EC 1.97.1.12)
   enzyme: photosystem I, encoded by Pavir.7KG142800, Pavir.7KG111555, Pavir.1NG046200, Pavir.2KG422000, Pavir.3NG310900, Pavir.9KG033180, Pavir.9KG312600, Pavir.9KG314547, Pavir.3KG245954, Pavir.7NG212034, Pavir.9NG084200, Pavir.2NG474700, Pavir.9NG487900, Pavir.9NG118700
   follows step 3
2. 2 reduced ferredoxin [iron-sulfur] cluster [out] + 6 H+ [out] + a plastoquinone => 4 H+ + 2 oxidized ferredoxin [iron-sulfur] cluster [out] + a plastoquinol (EC 7.1.1.10)
   no enzyme is linked to this step in the database
3. a plastoquinol + 2 oxidized plastocyanin [in] + 2 H+ [out] => a plastoquinone + 4 H+ [in] + 2 reduced plastocyanin [in] (EC 7.1.1.6)
   enzyme: plastoquinol-plastocyanin reductase, encoded by Pavir.2KG221700, Pavir.1NG147600, Pavir.5NG178581, Pavir.1KG154500, Pavir.8NG211702, Pavir.8NG211703

Genes (20): Pavir.7KG142800, Pavir.7KG111555, Pavir.1NG046200, Pavir.2KG422000, Pavir.3NG310900, Pavir.9KG033180, Pavir.9KG312600, Pavir.9KG314547, Pavir.3KG245954, Pavir.7NG212034, Pavir.9NG084200, Pavir.2NG474700, Pavir.9NG487900, Pavir.9NG118700, Pavir.2KG221700, Pavir.1NG147600, Pavir.5NG178581, Pavir.1KG154500, Pavir.8NG211702, Pavir.8NG211703

The pathway described above is: cyclic electron flow

Identifier: PWY-8270
Pathway class: Electron Transfer Chains; Photosynthesis
Expected taxonomic range: Cyanobacteriota; Dictyochophyceae; Glaucocystophyceae; Chlorarachniophyceae; Raphidophyceae; Eustigmatophyceae; Dinophyceae; Chromerida; Bacillariophyta; Cryptophyta; Haptophyceae; Xanthophyceae; Chlorophyta; Euglenozoa; Rhodophyta; Phaeophyceae; Chrysophyceae; Bacteria; Viridiplantae

Summary (from the reference record of this pathway):
The aerobic photosynthesis pathway generates two main products: proton motive force (which is translated to ATP production by ATP synthase) and NADPH. When the ATP supply drops and the level of NADPH rises, plant chloroplasts and cyanobacteria can shift to an alternative pathway that bypasses photosystem II, called "cyclic electron flow". In this pathway the electrons generated by photosystem I are transferred to ferredoxin, just like they are in regular photosynthesis. However, instead of transferring those electrons to EC 1.18.1.2, which results in NADPH production, the ferredoxin transfers the electrons to the NDH-1 complex, which returns them to the plastoquinone pool. Plastoquinol delivers the elelctrons to EC 7.1.1.6 (known better as the cytochrome b6f complex), which generates proton motive force due to the Q-cycle and transfers the electrons to plastocyanin. Plastocyanin delivers the electron back to photosystem I, closing the cycle. The truncated cycle bypasses NADPH production, but generates ATP due to the proton motive force generated by EC 7.1.1.6.
